L-arginine biosynthesis in Nakamurella antarctica

Class: Amino-acid biosynthesis. Proteins placed by automatic annotation (unreviewed entries).

Sub-pathway: N(2)-acetyl-L-ornithine from L-glutamate
Step 1 of 4: amino-acid N-acetyltransferase (EC 2.3.1.1); glutamate N-acetyltransferase (EC 2.3.1.35). Genes: argJ (EH165_04745, A0A3G8ZJN5)
  L-glutamate + acetyl-CoA = N-acetyl-L-glutamate + CoA + H(+) [RHEA:24292]
  N(2)-acetyl-L-ornithine + L-glutamate = N-acetyl-L-glutamate + L-ornithine [RHEA:15349]
Step 2 of 4: acetylglutamate kinase (EC 2.7.2.8). Genes: argB (EH165_04750, A0A3G8ZJX7)
  N-acetyl-L-glutamate + ATP = N-acetyl-L-glutamyl 5-phosphate + ADP [RHEA:14629]
Step 3 of 4: N-acetyl-gamma-glutamyl-phosphate reductase (EC 1.2.1.38). Genes: argC (EH165_04740, A0A3G8ZV39)
  N-acetyl-L-glutamate 5-semialdehyde + phosphate + NADP(+) = N-acetyl-L-glutamyl 5-phosphate + NADPH + H(+) [RHEA:21588]
Step 4 of 4: acetylornithine transaminase (EC 2.6.1.11). Genes: argD (EH165_04755, A0A3G8ZSU8)
  N(2)-acetyl-L-ornithine + 2-oxoglutarate = N-acetyl-L-glutamate 5-semialdehyde + L-glutamate [RHEA:18049]

Sub-pathway: carbamoyl phosphate from bicarbonate
Step 1 of 1: carbamoyl-phosphate synthase (glutamine-hydrolyzing) (EC 6.3.5.5). Genes: carA (EH165_04130, A0A3G8ZJT5)
  hydrogencarbonate + L-glutamine + 2 ATP + H2O = carbamoyl phosphate + L-glutamate + 2 ADP + phosphate + 2 H(+) [RHEA:18633]
  L-glutamine + H2O = L-glutamate + NH4(+) [RHEA:15889]
Step 1 of 1: carbamoyl-phosphate synthase (glutamine-hydrolyzing) (EC 6.3.5.5); carbamoyl-phosphate synthase (ammonia) (EC 6.3.4.16). Genes: carB (EH165_04135, A0A3G8ZUR2)
  hydrogencarbonate + L-glutamine + 2 ATP + H2O = carbamoyl phosphate + L-glutamate + 2 ADP + phosphate + 2 H(+) [RHEA:18633]
  hydrogencarbonate + NH4(+) + 2 ATP = carbamoyl phosphate + 2 ADP + phosphate + 2 H(+) [RHEA:18029]

Sub-pathway: L-arginine from L-ornithine and carbamoyl phosphate
Step 2 of 3: argininosuccinate synthase (EC 6.3.4.5). Genes: argG (EH165_07330, A0A3G8ZKY9)
  L-citrulline + L-aspartate + ATP = 2-(N(omega)-L-arginino)succinate + AMP + diphosphate + H(+) [RHEA:10932]
Step 3 of 3: argininosuccinate lyase (EC 4.3.2.1). Genes: argH (EH165_04770, A0A3G8ZLC1)
  2-(N(omega)-L-arginino)succinate = fumarate + L-arginine [RHEA:24020]

Not placed at a step:
Other members. Genes: argR (EH165_04765, A0A3G8ZU84)
